Purine nucleoside salvage in Mesorhizobium muleiense

Class: Purine metabolism. Proteins placed by automatic annotation (unreviewed entries).

Other members. Genes: SAMN05428953_13638 (A0A1G9JXC4)
